MapMan bin: Cytoskeleton organisation > microfilament network > actin-membrane compartment interaction
Species: Selaginella moellendorffii
Database: MapMan bin assignment (PLAZA 5.0)
Identifier: 20.2.5
Parent bin: Cytoskeleton organisation > microfilament network
Child terms with annotated genes: Cytoskeleton organisation > microfilament network > actin-membrane compartment interaction > NET-type actin-membrane nexus protein families (1)

Cytoskeleton organisation > microfilament network > actin-membrane compartment interaction > NET-type actin-membrane nexus protein families (1):
- SMO336G0037
